Organism: Rugamonas brunnea. Proteins placed by automatic annotation (unreviewed entries).

Member: ethanolamine ammonia-lyase (EC 4.3.1.7). Genes: eutB (H3H37_19195, A0A7W2EV68), eutC (H3H37_19200, A0A7W2ID39)
  ethanolamine = acetaldehyde + NH4(+) [RHEA:15313]

Pathway: ethanolamine degradation (amine and polyamine degradation) in Rugamonas brunnea.
